Organism: Podila verticillata NRRL 6337. Proteins placed by automatic annotation (unreviewed entries).

Other members. Genes: MVEG_11700 (A0A086TKL5)

Pathway: CDP-diacylglycerol biosynthesis (phospholipid metabolism) in Podila verticillata NRRL 6337.
